Organism: Sulfurimonas gotlandica GD1. Proteins placed by automatic annotation (unreviewed entries).

Sub-pathway: L-homoserine from L-aspartate
Step 1 of 3: aspartate kinase (EC 2.7.2.4). Genes: lysC (SMGD1_1872, B6BIN7)
  L-aspartate + ATP = 4-phospho-L-aspartate + ADP [RHEA:23776]
Step 2 of 3: aspartate-semialdehyde dehydrogenase (EC 1.2.1.11). Genes: asd (SMGD1_2133, B6BJD4)
  L-aspartate 4-semialdehyde + phosphate + NADP(+) = 4-phospho-L-aspartate + NADPH + H(+) [RHEA:24284]
Step 3 of 3: homoserine dehydrogenase (EC 1.1.1.3). Genes: hom (SMGD1_1563, B6BHT6)
  L-homoserine + NADP(+) = L-aspartate 4-semialdehyde + NADPH + H(+) [RHEA:15761]

Sub-pathway: L-methionine from L-homocysteine (MetH route)
Step 1 of 1: methionine synthase (EC 2.1.1.13). Genes: metH (SMGD1_1185, B6BGS7)
  (6S)-5-methyl-5,6,7,8-tetrahydrofolate + L-homocysteine = (6S)-5,6,7,8-tetrahydrofolate + L-methionine [RHEA:11172]

Sub-pathway: O-acetyl-L-homoserine from L-homoserine
Step 1 of 1: homoserine O-acetyltransferase (EC 2.3.1.31). Genes: metX (SMGD1_0328, H1FU89)
  L-homoserine + acetyl-CoA = O-acetyl-L-homoserine + CoA [RHEA:13701]

Pathway: L-methionine biosynthesis via de novo pathway (amino-acid biosynthesis) in Sulfurimonas gotlandica GD1.
